Organism: Mycolicibacterium sediminis. Proteins placed by automatic annotation (unreviewed entries).

Sub-pathway: dimethylallyl diphosphate from (2E)-4-hydroxy-3-methylbutenyl diphosphate
Step 1 of 1: 4-hydroxy-3-methylbut-2-enyl diphosphate reductase (EC 1.17.7.4). Genes: ispH (MSEDJ_54930, A0A7I7QZL0)
  isopentenyl diphosphate + 2 oxidized [2Fe-2S]-[ferredoxin] + H2O = (2E)-4-hydroxy-3-methylbut-2-enyl diphosphate + 2 reduced [2Fe-2S]-[ferredoxin] + 2 H(+) [RHEA:24488]
  dimethylallyl diphosphate + 2 oxidized [2Fe-2S]-[ferredoxin] + H2O = (2E)-4-hydroxy-3-methylbut-2-enyl diphosphate + 2 reduced [2Fe-2S]-[ferredoxin] + 2 H(+) [RHEA:24825]

Sub-pathway: dimethylallyl diphosphate from isopentenyl diphosphate
Step 1 of 1: isopentenyl-diphosphate Delta-isomerase (EC 5.3.3.2). Genes: idi (MSEDJ_33030, A0A7I7QT93)
  isopentenyl diphosphate = dimethylallyl diphosphate [RHEA:23284]

Pathway: dimethylallyl diphosphate biosynthesis (isoprenoid biosynthesis) in Mycolicibacterium sediminis.
